Glycolysis in Streptomyces echinatus

Class: Carbohydrate degradation. Proteins placed by automatic annotation (unreviewed entries).

Sub-pathway: D-glyceraldehyde 3-phosphate and glycerone phosphate from D-glucose
Step 2 of 4: glucose-6-phosphate isomerase (EC 5.3.1.9). Genes: pgi (FHS34_005099, A0A7W9USK7), pgi (FHS34_006784, A0A7W9UUK8)
  alpha-D-glucose 6-phosphate = beta-D-fructose 6-phosphate [RHEA:11816]
Step 3 of 4: diphosphate--fructose-6-phosphate 1-phosphotransferase (EC 2.7.1.90). Genes: pfp (FHS34_007237, A0A7W9UUK2)
  beta-D-fructose 6-phosphate + diphosphate = beta-D-fructose 1,6-bisphosphate + phosphate + H(+) [RHEA:13613]
Step 3 of 4: 6-phosphofructokinase (EC 2.7.1.11). Genes: pfkA (FHS34_004896, A0A7W9PYA0), pfkA (FHS34_001568, A0A7W9UQ41)
  beta-D-fructose 6-phosphate + ATP = beta-D-fructose 1,6-bisphosphate + ADP + H(+) [RHEA:16109]
Step 4 of 4: fructose-bisphosphate aldolase (EC 4.1.2.13). Genes: FHS34_004160 (A0A7W9PVB7)
  beta-D-fructose 1,6-bisphosphate = D-glyceraldehyde 3-phosphate + dihydroxyacetone phosphate [RHEA:14729]

Sub-pathway: D-glyceraldehyde 3-phosphate from glycerone phosphate
Step 1 of 1: triose-phosphate isomerase (EC 5.3.1.1). Genes: tpiA (FHS34_006788, A0A7W9Q0D8)
  D-glyceraldehyde 3-phosphate = dihydroxyacetone phosphate [RHEA:18585]

Sub-pathway: pyruvate from D-glyceraldehyde 3-phosphate
Step 2 of 5: phosphoglycerate kinase (EC 2.7.2.3). Genes: pgk (FHS34_006789, A0A7W9Q0T8)
  (2R)-3-phosphoglycerate + ATP = (2R)-3-phospho-glyceroyl phosphate + ADP [RHEA:14801]
Step 3 of 5: phosphoglycerate mutase (2,3-diphosphoglycerate-dependent) (EC 5.4.2.11); phosphoglycerate mutase (2,3-diphosphoglycerate-independent) (EC 5.4.2.12). Genes: gpmA (FHS34_003163, A0A7W9PTI2)
  (2R)-2-phosphoglycerate = (2R)-3-phosphoglycerate [RHEA:15901]
Step 4 of 5: phosphopyruvate hydratase (EC 4.2.1.11). Genes: eno (FHS34_003509, A0A7W9PUC5)
  (2R)-2-phosphoglycerate = phosphoenolpyruvate + H2O [RHEA:10164]
Step 5 of 5: pyruvate kinase (EC 2.7.1.40). Genes: FHS34_004893 (A0A7W9PX93), FHS34_006870 (A0A7W9Q1U9)
  pyruvate + ATP = phosphoenolpyruvate + ADP + H(+) [RHEA:18157]
